Organism: Metarhizium rileyi. Proteins placed by automatic annotation (unreviewed entries).

Sub-pathway: L-tryptophan from chorismate
Step 4 of 5: indole-3-glycerol-phosphate synthase (EC 4.1.1.48); phosphoribosylanthranilate isomerase (EC 5.3.1.24); anthranilate synthase (EC 4.1.3.27). Genes: NOR_03516 (A0A167F3Y9)
  1-(2-carboxyphenylamino)-1-deoxy-D-ribulose 5-phosphate + H(+) = (1S,2R)-1-C-(indol-3-yl)glycerol 3-phosphate + CO2 + H2O [RHEA:23476]
  N-(5-phospho-beta-D-ribosyl)anthranilate = 1-(2-carboxyphenylamino)-1-deoxy-D-ribulose 5-phosphate [RHEA:21540]
  chorismate + L-glutamine = anthranilate + pyruvate + L-glutamate + H(+) [RHEA:21732]
Step 5 of 5: tryptophan synthase (EC 4.2.1.20). Genes: NOR_02989 (A0A167G749)
  (1S,2R)-1-C-(indol-3-yl)glycerol 3-phosphate + L-serine = D-glyceraldehyde 3-phosphate + L-tryptophan + H2O [RHEA:10532]

Pathway: L-tryptophan biosynthesis (amino-acid biosynthesis) in Metarhizium rileyi.
